One subsystem of Gut microbiome atlas model msp_0492, a genome-scale metabolic model of unclassified Clostridiales 6 (metagenomic species pangenome msp_0492): 4 reactions.
The model file names no subsystems; reactions are grouped by the subsystem or pathway that their identifiers have in BiGG, VMH, KEGG or MetaCyc, so a group may be only a fragment of its pathway.

- NADH + H+ + 7alpha-Hydroxy-5beta-cholestan-3-one → NAD + 5beta-Cholestane-3alpha,7alpha-diol in the cytosol. 3alpha,7alpha-Dihydroxy-5beta-cholestane:NAD+ oxidoreductase (EC 1.1.1.50, 1.1.1.53), no gene assigned.
- NADPH + H+ + 7alpha-Hydroxy-5beta-cholestan-3-one → NADP + 5beta-Cholestane-3alpha,7alpha-diol in the cytosol. 3alpha,7alpha-Dihydroxy-5beta-cholestane:NADP+ oxidoreductase (EC 1.1.1.50, 1.1.1.53), no gene assigned.
- NADH + H+ + 7alpha,12alpha-Dihydroxy-5beta-cholestan-3-one → NAD + 3alpha,7alpha,12alpha-Trihydroxycoprostane in the cytosol. 3alpha,7alpha,12alpha-Trihydroxy-5beta-cholestane:NAD+ (EC 1.1.1.50, 1.1.1.53), no gene assigned.
- NADPH + H+ + 7alpha,12alpha-Dihydroxy-5beta-cholestan-3-one → NADP + 3alpha,7alpha,12alpha-Trihydroxycoprostane in the cytosol. 3alpha,7alpha,12alpha-Trihydroxy-5beta-cholestane:NADP+ (EC 1.1.1.50, 1.1.1.53), no gene assigned.

Subsystem: Primary bile acid biosynthesis